EMBL GEMs Microcystis aeruginosa NIES 843: Membrane Lipid Metabolism
Organism: Microcystis aeruginosa NIES 843
28 reactions and 11 genes.
The model file names no subsystems; reactions are grouped by the subsystem or pathway that their identifiers have in BiGG, VMH, KEGG or MetaCyc, so a group may be only a fragment of its pathway.

1. Acetyl-CoA C-acetyltransferase (ACACT1r), EC 2.3.1.9
   2 Acetyl-CoA <-> Acetoacetyl-CoA + Coenzyme A  (cytosol)
   Genes: WP_041804277.1

2. 3-hydroxyacyl-CoA dehydrogenase (acetoacetyl-CoA) (HACD1), EC 1.1.1.35
   Acetoacetyl-CoA + H+ + Nicotinamide adenine dinucleotide - reduced <-> (S)-3-Hydroxybutanoyl-CoA + Nicotinamide adenine dinucleotide  (cytosol)

3. 3-hydroxyacyl-CoA dehydrogenase (acetoacetyl-CoA) (HACD1i), EC 1.1.1.35
   (S)-3-Hydroxybutanoyl-CoA + Nicotinamide adenine dinucleotide -> Acetoacetyl-CoA + H+ + Nicotinamide adenine dinucleotide - reduced  (cytosol)
   Genes: WP_012266253.1

4. Acetyl-CoA C-acyltransferase (butanoyl-CoA) (r) (ACACT2r), EC 2.3.1.9
   Acetyl-CoA + Butanoyl-CoA <-> 3-Oxohexanoyl-CoA + Coenzyme A  (cytosol)

5. 3-hydroxyacyl-CoA dehydrogenase (3-oxohexanoyl-CoA) (HACD2), EC 1.1.1.35
   3-Oxohexanoyl-CoA + H+ + Nicotinamide adenine dinucleotide - reduced <-> (S)-3-Hydroxyhexanoyl-CoA + Nicotinamide adenine dinucleotide  (cytosol)

6. 3-hydroxyacyl-CoA dehydrogenase (3-oxohexanoyl-CoA) (HACD2i), EC 1.1.1.35
   (S)-3-Hydroxyhexanoyl-CoA + Nicotinamide adenine dinucleotide -> 3-Oxohexanoyl-CoA + H+ + Nicotinamide adenine dinucleotide - reduced  (cytosol)
   Genes: WP_012266253.1

7. Acetyl-CoA carboxylase (ACCOAC), EC 6.4.1.2
   Acetyl-CoA + ATP + Bicarbonate -> ADP + H+ + Malonyl-CoA + Phosphate  (cytosol)
   Genes: WP_002734953.1 and WP_002796400.1 and WP_002796435.1 and WP_004163211.1

8. Malonyl-CoA-ACP transacylase (MCOATA), EC 2.3.1.86
   Acyl carrier protein + Malonyl-CoA <-> Coenzyme A + Malonyl-[acyl-carrier protein]  (cytosol)
   Genes: WP_002798356.1

9. Beta-ketoacyl-ACP synthase (KAS14), EC 2.3.1.86
   Acetyl-ACP + H+ + Malonyl-[acyl-carrier protein] -> Acyl carrier protein + Acetoacetyl-ACP + CO2  (cytosol)
   Genes: WP_002798357.1 or WP_012264878.1

10. Acetyl-CoA ACP transacylase (ACOATA), EC 2.3.1.86
   Acyl carrier protein + Acetyl-CoA <-> Acetyl-ACP + Coenzyme A  (cytosol)
   Genes: WP_012264878.1 or WP_012267089.1

11. Beta-ketoacyl-ACP synthase (2) (KAS15), EC 2.3.1.180
   Acetyl-CoA + H+ + Malonyl-[acyl-carrier protein] -> Acetoacetyl-ACP + CO2 + Coenzyme A  (cytosol)
   Genes: WP_012264878.1 or WP_012267089.1

12. Malonyl-ACP decarboxylase (MACPD), EC 4.1.1.87
   H+ + Malonyl-[acyl-carrier protein] -> Acetyl-ACP + CO2  (cytosol)
   Genes: WP_012264878.1

13. Acyl-CoA dehydrogenase (butanoyl-CoA) (ACOAD1f), EC 1.3.99.3
   Butanoyl-CoA + Flavin adenine dinucleotide oxidized <-> Crotonoyl-CoA + Flavin adenine dinucleotide reduced  (cytosol)
   Genes: WP_002798494.1

14. Acyl-CoA dehydrogenase (hexanoyl-CoA) (ACOAD2f), EC 1.3.99.3
   Flavin adenine dinucleotide oxidized + Hexanoyl-CoA (n-C6:0CoA) <-> Flavin adenine dinucleotide reduced + Trans-Hex-2-enoyl-CoA  (cytosol)
   Genes: WP_002798494.1

15. Acyl-CoA dehydrogenase (tetradecanoyl-CoA) (ACOAD6f), EC 1.3.99.3
   Flavin adenine dinucleotide oxidized + Tetradecanoyl-CoA (n-C14:0CoA) <-> Flavin adenine dinucleotide reduced + Trans-Tetradec-2-enoyl-CoA  (cytosol)

16. 3-cis-2-trans-enoyl-CoA isomerase (CTECOAI6), EC 5.3.3.8
   Tetradecenoyl-CoA (n-C14:1CoA) <-> Trans-Tetradec-2-enoyl-CoA  (cytosol)
   Genes: WP_012266253.1

17. Acyl-CoA dehydrogenase (hexadecanoyl-CoA) (ACOAD7f), EC 1.3.99.3
   Flavin adenine dinucleotide oxidized + Palmitoyl-CoA (n-C16:0CoA) <-> Flavin adenine dinucleotide reduced + Trans-Hexadec-2-enoyl-CoA  (cytosol)

18. 3-cis-2-trans-enoyl-CoA isomerase (CTECOAI7), EC 5.3.3.8
   Hexadecenoyl-CoA (n-C16:1CoA) <-> Trans-Hexadec-2-enoyl-CoA  (cytosol)
   Genes: WP_012266253.1

19. Acyl-CoA dehydrogenase (octadecanoyl-CoA) (ACOAD8f)
   Flavin adenine dinucleotide oxidized + Stearoyl-CoA (n-C18:0CoA) <-> Flavin adenine dinucleotide reduced + Trans-Octadec-2-enoyl-CoA  (cytosol)

20. 3-cis-2-trans-enoyl-CoA isomerase (CTECOAI8), EC 5.3.3.8
   Octadecenoyl-CoA (n-C18:1CoA) <-> Trans-Octadec-2-enoyl-CoA  (cytosol)
   Genes: WP_012266253.1

21. 3-hydroxyacyl-CoA dehydrogenase (3-oxooctanoyl-CoA) (HACD3), EC 1.1.1.35
   3-Oxooctanoyl-CoA + H+ + Nicotinamide adenine dinucleotide - reduced <-> (S)-3-Hydroxyoctanoyl-CoA + Nicotinamide adenine dinucleotide  (cytosol)

22. 3-hydroxyacyl-CoA dehydrogenase (3-oxooctanoyl-CoA) (HACD3i), EC 1.1.1.35
   (S)-3-Hydroxyoctanoyl-CoA + Nicotinamide adenine dinucleotide -> 3-Oxooctanoyl-CoA + H+ + Nicotinamide adenine dinucleotide - reduced  (cytosol)
   Genes: WP_012266253.1

23. 3-hydroxyacyl-CoA dehydrogenase (3-oxododecanoyl-CoA) (HACD5), EC 1.1.1.35
   3-Oxododecanoyl-CoA + H+ + Nicotinamide adenine dinucleotide - reduced <-> (S)-3-Hydroxydodecanoyl-CoA + Nicotinamide adenine dinucleotide  (cytosol)

24. 3-hydroxyacyl-CoA dehydrogenase (3-oxododecanoyl-CoA) (HACD5i), EC 1.1.1.35
   (S)-3-Hydroxydodecanoyl-CoA + Nicotinamide adenine dinucleotide -> 3-Oxododecanoyl-CoA + H+ + Nicotinamide adenine dinucleotide - reduced  (cytosol)
   Genes: WP_012266253.1

25. 3-hydroxyacyl-CoA dehydrogenase (3-oxotetradecanoyl-CoA) (HACD6), EC 1.1.1.35
   3-Oxotetradecanoyl-CoA + H+ + Nicotinamide adenine dinucleotide - reduced <-> (S)-3-Hydroxytetradecanoyl-CoA + Nicotinamide adenine dinucleotide  (cytosol)

26. 3-hydroxyacyl-CoA dehydrogenase (3-oxotetradecanoyl-CoA) (HACD6i), EC 1.1.1.35
   (S)-3-Hydroxytetradecanoyl-CoA + Nicotinamide adenine dinucleotide -> 3-Oxotetradecanoyl-CoA + H+ + Nicotinamide adenine dinucleotide - reduced  (cytosol)
   Genes: WP_012266253.1

27. 3-hydroxyacyl-CoA dehydrogenase (3-oxooctadecanoyl-CoA), peroxisomal (HACD8), EC 1.1.1.35
   3-Oxooctadecanoyl-CoA + H+ + Nicotinamide adenine dinucleotide - reduced <-> (S)-3-Hydroxyoctadecanoyl-CoA + Nicotinamide adenine dinucleotide  (cytosol)

28. 3-hydroxyacyl-CoA dehydrogenase (3-oxooctadecanoyl-CoA) (HACD8i), EC 1.1.1.35
   (S)-3-Hydroxyoctadecanoyl-CoA + Nicotinamide adenine dinucleotide -> 3-Oxooctadecanoyl-CoA + H+ + Nicotinamide adenine dinucleotide - reduced  (cytosol)
   Genes: WP_012266253.1